Organism: Mycolicibacterium vaccae ATCC 25954. Proteins placed by automatic annotation (unreviewed entries).

Sub-pathway: L-histidine from 5-phospho-alpha-D-ribose 1-diphosphate
Step 1 of 9: ATP phosphoribosyltransferase (EC 2.4.2.17). Genes: hisG (MVAC_28668, K0UPM4)
  1-(5-phospho-beta-D-ribosyl)-ATP + diphosphate = 5-phospho-alpha-D-ribose 1-diphosphate + ATP [RHEA:18473]
Step 2 of 9: phosphoribosyl-ATP diphosphatase (EC 3.6.1.31). Genes: hisE (MVAC_28673, K0V0I5)
  1-(5-phospho-beta-D-ribosyl)-ATP + H2O = 1-(5-phospho-beta-D-ribosyl)-5'-AMP + diphosphate + H(+) [RHEA:22828]
Step 3 of 9: phosphoribosyl-AMP cyclohydrolase (EC 3.5.4.19); phosphoribosyl-ATP diphosphatase (EC 3.6.1.31). Genes: hisI (MVAC_28988, K0V0A8)
  1-(5-phospho-beta-D-ribosyl)-5'-AMP + H2O = 1-(5-phospho-beta-D-ribosyl)-5-[(5-phospho-beta-D-ribosylamino)methylideneamino]imidazole-4-carboxamide [RHEA:20049]
  1-(5-phospho-beta-D-ribosyl)-ATP + H2O = 1-(5-phospho-beta-D-ribosyl)-5'-AMP + diphosphate + H(+) [RHEA:22828]
Step 4 of 9: 1-(5-phosphoribosyl)-5-[(5-phosphoribosylamino)methylideneamino]imidazole-4-carboxamide isomerase (EC 5.3.1.16); phosphoribosylanthranilate isomerase (EC 5.3.1.24). Genes: priA (MVAC_29003, K0UAQ6)
  1-(5-phospho-beta-D-ribosyl)-5-[(5-phospho-beta-D-ribosylamino)methylideneamino]imidazole-4-carboxamide = 5-[(5-phospho-1-deoxy-D-ribulos-1-ylimino)methylamino]-1-(5-phospho-beta-D-ribosyl)imidazole-4-carboxamide [RHEA:15469]
  N-(5-phospho-beta-D-ribosyl)anthranilate = 1-(2-carboxyphenylamino)-1-deoxy-D-ribulose 5-phosphate [RHEA:21540]
Step 5 of 9: imidazole glycerol-phosphate synthase (EC 4.3.2.10). Genes: hisF (MVAC_28993, K0UHK0)
  5-[(5-phospho-1-deoxy-D-ribulos-1-ylimino)methylamino]-1-(5-phospho-beta-D-ribosyl)imidazole-4-carboxamide + L-glutamine = D-erythro-1-(imidazol-4-yl)glycerol 3-phosphate + 5-amino-1-(5-phospho-beta-D-ribosyl)imidazole-4-carboxamide + L-glutamate + H(+) [RHEA:24793]
Step 5 of 9: imidazole glycerol-phosphate synthase (EC 4.3.2.10); glutaminase (EC 3.5.1.2). Genes: hisH (MVAC_29008, K0UPF9)
  5-[(5-phospho-1-deoxy-D-ribulos-1-ylimino)methylamino]-1-(5-phospho-beta-D-ribosyl)imidazole-4-carboxamide + L-glutamine = D-erythro-1-(imidazol-4-yl)glycerol 3-phosphate + 5-amino-1-(5-phospho-beta-D-ribosyl)imidazole-4-carboxamide + L-glutamate + H(+) [RHEA:24793]
  L-glutamine + H2O = L-glutamate + NH4(+) [RHEA:15889]
Step 6 of 9: imidazoleglycerol-phosphate dehydratase (EC 4.2.1.19). Genes: hisB (MVAC_29013, K0V0B2)
  D-erythro-1-(imidazol-4-yl)glycerol 3-phosphate = 3-(imidazol-4-yl)-2-oxopropyl phosphate + H2O [RHEA:11040]
Step 8 of 9: histidinol-phosphatase (EC 3.1.3.15). Genes: MVAC_02449 (K0VCB7)
  L-histidinol phosphate + H2O = L-histidinol + phosphate [RHEA:14465]
Step 9 of 9: histidinol dehydrogenase (EC 1.1.1.23). Genes: hisD (MVAC_19828, K0UIS7)
  L-histidinol + 2 NAD(+) + H2O = L-histidine + 2 NADH + 3 H(+) [RHEA:20641]

Not placed at a step:
Other members. Genes: MVAC_10127 (K0USH6)

Pathway: L-histidine biosynthesis (amino-acid biosynthesis) in Mycolicibacterium vaccae ATCC 25954.
